Ubiquinone biosynthesis in Acinetobacter bouvetii DSM 14964 = CIP 107468

Class: Cofactor biosynthesis. Proteins placed by automatic annotation (unreviewed entries).

Member: chorismate lyase (EC 4.1.3.40). Genes: ubiC (F941_02249, N9DP15)
  chorismate = 4-hydroxybenzoate + pyruvate [RHEA:16505]
Member: 4-hydroxybenzoate polyprenyltransferase (EC 2.5.1.39). Genes: ubiA (F941_02248, N9C8N3)
  all-trans-octaprenyl diphosphate + 4-hydroxybenzoate = 4-hydroxy-3-(all-trans-octaprenyl)benzoate + diphosphate [RHEA:27782]
Member: 2-methoxy-6-polyprenyl-1,4-benzoquinol methylase (EC 2.1.1.201); demethylmenaquinone methyltransferase (EC 2.1.1.163). Genes: ubiE (F941_00304, N9DTU5)
  a 2-methoxy-6-(all-trans-polyprenyl)benzene-1,4-diol + S-adenosyl-L-methionine = a 5-methoxy-2-methyl-3-(all-trans-polyprenyl)benzene-1,4-diol + S-adenosyl-L-homocysteine + H(+) [RHEA:28286]
  a 2-demethylmenaquinol + S-adenosyl-L-methionine = a menaquinol + S-adenosyl-L-homocysteine + H(+) [RHEA:42640]
Member: 3-demethylubiquinol 3-O-methyltransferase (EC 2.1.1.64); 2-polyprenyl-6-hydroxyphenol methylase (EC 2.1.1.222). Genes: ubiG (F941_00072, N9CF87)
  a 3-demethylubiquinol + S-adenosyl-L-methionine = a ubiquinol + S-adenosyl-L-homocysteine + H(+) [RHEA:44380]
  a 3-(all-trans-polyprenyl)benzene-1,2-diol + S-adenosyl-L-methionine = a 2-methoxy-6-(all-trans-polyprenyl)phenol + S-adenosyl-L-homocysteine + H(+) [RHEA:31411]
Member: 3-demethoxyubiquinol 3-hydroxylase (EC 1.14.99.60). Genes: coq7 (F941_01336, N9DRD5)
  a 5-methoxy-2-methyl-3-(all-trans-polyprenyl)benzene-1,4-diol + AH2 + O2 = a 3-demethylubiquinol + A + H2O [RHEA:50908]
Other members. Genes: F941_00933 (N9CDR1), F941_00932 (N9DSL1)
